Cap-dependent Translation Initiation

Organism: Mus musculus
Source: Reactome R-MMU-72737

Inferred computationally, by protein orthology, from the curated human pathway; names of forms and residue numbers follow that pathway's proteins.

Parent pathway: Eukaryotic Translation Initiation
Child pathways:
- Ribosomal scanning and start codon recognition (followed by: GTP hydrolysis and joining of the 60S ribosomal subunit)
- GTP hydrolysis and joining of the 60S ribosomal subunit (followed by: Recycling of eIF2:GDP)
- Recycling of eIF2:GDP
- Formation of a pool of free 40S subunits (followed by: Formation of the ternary complex, and subsequently, the 43S complex)
- Formation of the ternary complex, and subsequently, the 43S complex
- Activation of the mRNA upon binding of the cap-binding complex and eIFs, and subsequent binding to 43S

Genes (sub-pathways included) (117): A0A140T8U4, A0A2I3BPG9, Eif1ax, Eif2b1, Eif2b2, Eif2b3, Eif2b4, Eif2b5, Eif2s1, Eif2s2, Eif2s3x, Eif3a, Eif3b, Eif3c, Eif3d, Eif3e, Eif3f, Eif3g, Eif3h, Eif3i, Eif3j1, Eif3j2, Eif3k, Eif3l, Eif3m, Eif4a1, Eif4a2, Eif4b, Eif4e, Eif4ebp1, Eif4g1, Eif4h, Eif5, Eif5b, Fau, Gm6133, Gm6525, Pabpc1, Rpl10, Rpl10a, Rpl10l, Rpl11, Rpl12, Rpl13, Rpl13a, Rpl14, Rpl15, Rpl18, Rpl18a, Rpl19, Rpl21, Rpl22, Rpl22l1, Rpl23, Rpl23a, Rpl24, Rpl26, Rpl27, Rpl27a, Rpl28, Rpl29, Rpl3, Rpl30, Rpl31, Rpl32, Rpl34, Rpl35, Rpl35a, Rpl36a, Rpl37, Rpl37a, Rpl38, Rpl39, Rpl39l, Rpl3l, Rpl4, Rpl5, Rpl6, Rpl7, Rpl8, Rpl9, Rplp0, Rplp1, Rplp2, Rps10, Rps11, Rps12, Rps13, Rps14, Rps15, Rps15a, Rps16, Rps17, Rps18, Rps19, Rps2, Rps20, Rps21, Rps23, Rps24, Rps25, Rps26, Rps27, Rps27l, Rps28, Rps29, Rps3, Rps3a1, Rps4x, Rps5, Rps6, Rps7, Rps8, Rps9, Rpsa, Uba52, Ubb